Organism: Nitratifractor salsuginis DSM 16511, genome GCF_000186245.1 (Campylobacterota); 9 of 10 orthologous groups of one pathway present.

- PyrB, Asparta (COG0540; Hte carbamoyltransferase, catalytic subunit): NITSA_RS01455 (WP_013553251.1, 303 aa)
- PyrC, Dihydroorotase (COG0418; EC 3.5.2.3): NITSA_RS00820 (WP_013553125.1, 338 aa)
  (S)-dihydroorotate + H2O = N-carbamoyl-L-aspartate + H(+)
- PyrD, Dihydroorotate dehydrogenase (COG0167; EC 1.3.5.2): NITSA_RS07325 (WP_013554383.1, 354 aa)
  (S)-dihydroorotate + a quinone = orotate + a quinol
- PyrE, Orotate phosphoribosyltransferase (COG0461; EC 2.4.2.10): NITSA_RS10660 (WP_013555035.1, 201 aa)
  orotidine 5'-phosphate + diphosphate = orotate + 5-phospho-alpha-D-ribose 1-diphosphate
- PyrF, Orotidine-5'-phosphate decarboxylase (COG0284; EC 4.1.1.23): NITSA_RS09520 (WP_013554818.1, 237 aa)
  orotidine 5'-phosphate + H(+) = UMP + CO2
- Adk, Adenylate kinase (COG0563; EC 2.7.4.3): NITSA_RS04600 (WP_013553859.1, 199 aa)
  AMP + ATP = 2 ADP
- PyrH, Uridylate kinase (COG0528; EC 2.7.4.22): NITSA_RS04375 (WP_013553814.1, 237 aa)
  UMP + ATP = UDP + ADP
- Ndk, Nucleoside diphosphate kinase (COG0105; EC 2.7.4.6): NITSA_RS01540 (WP_013553268.1, 137 aa)
  (1) a ribonucleoside 5'-diphosphate + ATP = a ribonucleoside 5'-triphosphate + ADP. (2) a 2'-deoxyribonucleoside 5'-diphosphate + ATP = a 2'-deoxyribonucleoside 5'-triphosphate + ADP
- PyrG, CTP synthase (UTP-ammonia lyase) (COG0504; EC 6.3.4.2): NITSA_RS00015 (WP_013552974.1, 543 aa)
  UTP + L-glutamine + ATP + H2O = CTP + L-glutamate + ADP + phosphate + 2 H(+)
Not found in this genome: AllB (COG0044)

Pathway or system: Pyrimidine biosynthesis.
